Clusters of the STRING functional association network
Organism: Neisseria lactamica

Serralysin-like metalloprotease, C-terminal, and Peptidase M4/M1, CTD superfamily: B2G52_00775, ARB04250.1, ARB05049.1, ARB05324.1, ARB05325.1
ATP synthesis: atpB, atpE, atpF, atpH, atpA, atpG, atpD, atpC
DNA methylase, and Helicase/UvrB, N-terminal: ARB04567.1, ARB04569.1, ARB04896.1, ARB04897.1, ARB05011.1, ARB05012.1, ARB05013.1, ARB05014.1
FecCD transport family, and Outer membrane-bounded periplasmic space: ARB05443.1, ARB04032.1, ARB04033.1, ARB04034.1, FetB
Mixed, incl. Glycosyl transferase, family 25, and tRNA wobble uridine modification: ARB03827.1, ARB03828.1, ARB03834.1, B2G52_03635, ARB04097.1, LgtB2, B2G52_05980, ARB04593.1, ARB04808.1, ARB04891.1, ARB04893.1, ARB04894.1, ARB05521.1, ttcA, ARB05017.1, ARB05102.1
Mixed, incl. Glycosyl transferase, family 25, and tRNA wobble uridine modification: ARB03827.1, ARB03828.1, ARB03834.1, B2G52_03635, ARB04097.1, LgtB2, B2G52_05980, ARB04593.1, ARB04808.1, ARB05017.1
Glycosyl transferase, family 25, and Fluoride transmembrane transport: B2G52_03635, ARB04097.1, LgtB2, B2G52_05980, ARB04593.1
Mixed, incl. Cell aggregation, and tRNA thio-modification: ARB04891.1, ARB04893.1, ARB04894.1, ARB05521.1, ttcA
Mostly uncharacterized, incl. Nucleus, and Sel1-like repeat: ARB03521.1, ARB04136.1, B2G52_05990, ARB04514.1, ARB04632.1, ARB04633.1, ARB04693.1, ARB04695.1, ARB04846.1, ARB04905.1, ARB04906.1, PacA, ARB05522.1, ARB04908.1, ARB04909.1, ARB04914.1, ARB04915.1, ARB04950.1, ARB04956.1, ARB04958.1, trmB, ARB04960.1, ARB05131.1, FadD, ARB05203.1, ARB05204.1, ydjA, ARB05235.1
Mixed, incl. Rhodanese-like domain, and AMP-binding, conserved site: ARB03521.1, ARB04136.1, B2G52_05990, ARB04514.1, ARB04632.1, ARB04633.1, ARB04909.1, ARB04914.1, ARB04915.1, ARB05131.1, FadD, ARB05203.1, ARB05204.1, ydjA, ARB05235.1
Rhodanese-like domain, and AMP-binding, conserved site: ARB04136.1, B2G52_05990, ARB04909.1, ARB05131.1, FadD
Mixed, incl. Nitroreductase, and Sel1-like repeat: ARB03521.1, ARB04514.1, ARB04914.1, ARB04915.1, ydjA, ARB05235.1
Mixed, incl. Heavy-metal-associated, conserved site, and SGNH hydrolase superfamily: ARB04693.1, ARB04695.1, ARB04846.1, ARB04905.1, ARB04906.1, PacA, ARB05522.1, ARB04908.1, ARB04950.1, ARB04956.1, ARB04958.1, trmB, ARB04960.1
Heavy-metal-associated, conserved site, and SGNH hydrolase superfamily: ARB04905.1, ARB04906.1, PacA, ARB05522.1, ARB04908.1, ARB04956.1
Mixed, incl. Transcription regulation, and Response to chemical: cysB, ARB03616.1, emrB, EmrA, ARB05404.1, ARB05405.1, ARB03641.1, ARB03881.1, ARB05429.1, ARB03894.1, ARB03895.1, ARB03896.1, ARB04061.1, ARB04158.1, ohrR, ARB05461.1, ARB05464.1, ARB04182.1, ARB04183.1, ARB04227.1, lutP, AdhA, ARB04254.1, macB, ARB04317.1, ARB04345.1, ARB04499.1, fdm, Gcr, AdhC, Esd, ARB05025.1, ARB05026.1, ARB05028.1, ARB05536.1, ARB05034.1, ARB05537.1, ARB05036.1, ARB05037.1, ARB05038.1, ARB05066.1, ackA, ARB05147.1, ARB05171.1, ARB05172.1, ARB05173.1, ARB05194.1, ARB05198.1, ARB05227.1, ARB05309.1, LldP, ARB05311.1, ARB05312.1, MtrE, MtrD, MtrC, MtrR, ARB05319.1, GrxB
Mixed, incl. Transcription regulation, and Iron ion transport: cysB, ARB03616.1, emrB, EmrA, ARB05404.1, ARB05405.1, ARB03641.1, ARB03881.1, ARB05429.1, ARB03894.1, ARB03895.1, ARB03896.1, ARB04061.1, ARB04158.1, ohrR, ARB05461.1, ARB05464.1, ARB04182.1, ARB04183.1, ARB04227.1, ARB04254.1, macB, ARB04499.1, Gcr, ARB05025.1, ARB05026.1, ARB05028.1, ARB05034.1, ARB05537.1, ARB05147.1, ARB05194.1, ARB05198.1, ARB05227.1, ARB05311.1, ARB05312.1, MtrE, MtrD, MtrC, MtrR, ARB05319.1, GrxB
Mixed, incl. Transcription regulation, and beta-Lactam resistance: cysB, ARB03616.1, emrB, EmrA, ARB04061.1, ARB04158.1, ohrR, ARB05461.1, ARB05464.1, ARB04182.1, ARB04183.1, ARB04254.1, macB, Gcr, ARB05025.1, ARB05026.1, ARB05028.1, ARB05034.1, ARB05537.1, ARB05147.1, ARB05198.1, ARB05311.1, ARB05312.1, MtrE, MtrD, MtrC, MtrR, ARB05319.1
Mixed, incl. DNA binding HTH domain, AraC-type, and beta-Lactam resistance: cysB, ARB03616.1, emrB, EmrA, ARB04061.1, ARB04158.1, ohrR, ARB04254.1, macB, ARB05034.1, ARB05537.1, ARB05147.1, ARB05198.1, ARB05311.1, ARB05312.1, MtrE, MtrD, MtrC, MtrR
Mixed, incl. beta-Lactam resistance, and TonB box: ARB03616.1, emrB, EmrA, ARB04254.1, macB, ARB05311.1, ARB05312.1, MtrE, MtrD, MtrC, MtrR
Biotin-lipoyl like, and Efflux transmembrane transporter activity: ARB04254.1, macB, MtrE, MtrD, MtrC, MtrR
DNA binding HTH domain, AraC-type, and LysR, substrate-binding: cysB, ARB04061.1, ARB04158.1, ohrR, ARB05147.1, ARB05198.1
Transcription, DNA-templated: B2G52_01465, rpoA, rpoC, rpoB, nusG, rrf-2, rho, greA, rpoD, rpoZ
Mixed, incl. AhpD-like, and Chloride transport: ARB05461.1, ARB05025.1, ARB05026.1, ARB05028.1, ARB05319.1
Mixed, incl. Dyp-type peroxidase, and Ferrous iron transmembrane transporter activity: ARB05404.1, ARB05405.1, ARB03641.1, ARB03881.1, ARB05429.1, ARB03894.1, ARB03895.1, ARB03896.1, ARB04227.1, ARB04499.1, ARB05194.1, ARB05227.1, GrxB
Mixed, incl. Glutathione oxidoreductase activity, and Fusaric acid resistance protein-like: ARB05404.1, ARB05405.1, ARB03641.1, ARB03881.1, ARB04227.1, ARB05227.1, GrxB
Dyp-type peroxidase, and Ferrous iron transmembrane transporter activity: ARB05429.1, ARB03894.1, ARB03895.1, ARB03896.1, ARB04499.1
Mixed, incl. Alcohol dehydrogenase-like, N-terminal, and Organic anion transmembrane transporter activity: lutP, AdhA, ARB04317.1, ARB04345.1, fdm, AdhC, Esd, ARB05536.1, ARB05036.1, ARB05037.1, ARB05038.1, ARB05066.1, ackA, ARB05171.1, ARB05172.1, ARB05173.1, ARB05309.1, LldP
Mixed, incl. Organic anion transmembrane transporter activity, and LUD domain: lutP, ARB04345.1, ARB05536.1, ARB05036.1, ARB05037.1, ARB05038.1, ARB05066.1, ackA, ARB05171.1, ARB05172.1, ARB05173.1, ARB05309.1, LldP
LUD domain, and Lactate transport: lutP, ARB05536.1, ARB05036.1, ARB05037.1, ARB05038.1, LldP
RNA polymerase: rpoA, rpoC, rpoB, rpoD, rpoZ
Alcohol dehydrogenase-like, N-terminal: AdhA, ARB04317.1, fdm, AdhC, Esd
Mostly uncharacterized, incl. Porphyrin and chlorophyll metabolism, and GlnD PII-uridylyltransferase: ARB03726.1, glnE, ARB03729.1, ARB03730.1, ARB03731.1, ARB04029.1, glnB, ARB04031.1, AmtB, sirB2, ARB04456.1, pbpG, bcp, xerD, ARB04460.1, ARB05478.1, B2G52_05770, ARB04462.1, glnD, ARB04817.1, bfr, brfA, ARB05184.1, HemO, PqiA, PqiB, ARB05267.1, Tag, ARB05269.1, ARB05270.1, ARB05568.1
Mixed, incl. Iron storage, and Serine-type exopeptidase activity: sirB2, ARB04456.1, pbpG, bcp, xerD, ARB04460.1, ARB05478.1, B2G52_05770, ARB04462.1, ARB04817.1, bfr, brfA, HemO, PqiA, PqiB, ARB05267.1, Tag, ARB05269.1, ARB05270.1, ARB05568.1
Mixed, incl. DNA integration, and Nitrogen cycle metabolic process: bcp, xerD, ARB04460.1, ARB05478.1, B2G52_05770, ARB04462.1
Mixed, incl. Iron storage, and Mce/MlaD: ARB04817.1, bfr, brfA, HemO, PqiA, PqiB, ARB05267.1, Tag, ARB05269.1, ARB05270.1
Mixed, incl. Mce/MlaD, and SGNH hydrolase-type esterase domain: PqiA, PqiB, ARB05267.1, Tag, ARB05269.1
Mixed, incl. GlnD PII-uridylyltransferase, and Monooxygenase: ARB03726.1, glnE, ARB03729.1, ARB03730.1, ARB03731.1, ARB04029.1, glnB, ARB04031.1, AmtB, glnD, ARB05184.1
Mixed, incl. GlnD PII-uridylyltransferase, and Regulation of nitrogen utilization: glnE, ARB04029.1, glnB, ARB04031.1, AmtB, glnD
Mixed, incl. Monooxygenase, and SMI1 / KNR4 family: ARB03726.1, ARB03729.1, ARB03730.1, ARB03731.1, ARB05184.1
Mixed, incl. Anion transmembrane transporter activity, and Cell death: ARB03767.1, ARB04015.1, ARB04016.1, ARB04017.1, ARB04019.1, ARB04021.1, yohJ, ARB04023.1, spr, ARB05244.1, ARB05245.1, ARB05354.1, ARB05357.1
